Organism: Actinomyces graevenitzii C83. Proteins placed by automatic annotation (unreviewed entries).

Other members. Genes: HMPREF0045_00578 (G9PDT4)

Pathway: proteasomal Pup-dependent pathway (protein degradation) in Actinomyces graevenitzii C83.
